# RNA biosynthesis > RNA polymerase III-dependent transcription > TFIIIe transcription factor complex > component NRPC13/RPC82

Organism: Physcomitrium patens
Source: MapMan bin assignment (MapMan store resource 542)

Genes assigned to this bin (1):
- pp3c16_7220v3.1

Identifier: 15.4.5.1
Parent bin: RNA biosynthesis > RNA polymerase III-dependent transcription > TFIIIe transcription factor complex
